Organism: Schizosaccharomyces octosporus yFS286. Proteins placed by automatic annotation (unreviewed entries).

Sub-pathway: L-threonine from L-aspartate
Step 3 of 5: homoserine dehydrogenase (EC 1.1.1.3). Genes: SOCG_00169 (S9R1W9)
  L-homoserine + NADP(+) = L-aspartate 4-semialdehyde + NADPH + H(+) [RHEA:15761]
Step 4 of 5: homoserine kinase (EC 2.7.1.39). Genes: SOCG_00184 (S9PTF3)
  L-homoserine + ATP = O-phospho-L-homoserine + ADP + H(+) [RHEA:13985]

Not placed at a step:
Other members. Genes: SOCG_04202 (S9QWR4)

Pathway: L-threonine biosynthesis (amino-acid biosynthesis) in Schizosaccharomyces octosporus yFS286.
